Pathway: Monobactam biosynthesis - Gordonia terrae
KEGG pathway gta00261
Organism: Gordonia terrae (Prokaryotes > Bacteria > Actinomycetota > Gordonia)
Genes are placed on KEGG's reference pathway by orthology. The organism may not use every step.
Class: Metabolism > Biosynthesis of other secondary metabolites

Monobactams are beta-lactam antibiotics containing a monocyclic beta-lactam nucleus, which is structurally different from penicillin and cephalosporin core structures with another fused ring. This diagram shows biosynthesis of nocardicin A, a naturally occurring monobactam, via the pentapeptide formed by condensation of L-4-hydroxyphenylglycine (L-pHPG), L-arginine and L-serine. Other naturally occurring monobactams are also shown but the biosynthetic pathway is not yet fully characterized. Sulfazecin and other 3-aminomonobactamic acid derivatives are derived from serine or threonine, and tabtoxinine-beta-lactam is a phytotoxin. Aztreonam, a synthetic monobactam originally isolated as SQ 26,180 from Chromobacterium violaceum, is the first clinically used monobactam.

Reactions:
* L-4-Hydroxyphenylglycine + L-Arginine + L-Serine => Nocardicin G. 5 ATP + 3 L-4-Hydroxyphenylglycine + L-Arginine + L-Serine + H2O <=> 5 AMP + 5 Diphosphate + Nocardicin G + L-4-Hydroxyphenylglycyl-L-arginine (R10880). Catalysed by MbtH protein: BCM27_19300, BCM27_19375.
* L-Aspartate => 4-Phospho-L-aspartate. ATP + L-Aspartate <=> ADP + 4-Phospho-L-aspartate (R00480, EC 2.7.2.4). Catalysed by aspartate kinase: BCM27_02495.
* Sulfate => Adenylyl sulfate. ATP + Sulfate <=> Diphosphate + Adenylyl sulfate (R00529, EC 2.7.7.4). Catalysed by bifunctional enzyme CysN/CysC: BCM27_05180, BCM27_08240; sulfate adenylyltransferase subunit 1: BCM27_16230; sulfate adenylyltransferase subunit 2: BCM27_05175, BCM27_08235, BCM27_16225.
* Pyruvate + L-Aspartate 4-semialdehyde => (2S,4S)-4-Hydroxy-2,3,4,5-tetrahydrodipicolinate. L-Aspartate 4-semialdehyde + Pyruvate <=> (2S,4S)-4-Hydroxy-2,3,4,5-tetrahydrodipicolinate + H2O (R10147, EC 4.3.3.7). Catalysed by 4-hydroxy-tetrahydrodipicolinate synthase: BCM27_11300, BCM27_24720.
* (2S,4S)-4-Hydroxy-2,3,4,5-tetrahydrodipicolinate => 2,3,4,5-Tetrahydrodipicolinate. 2,3,4,5-Tetrahydrodipicolinate + NAD+ + H2O <=> (2S,4S)-4-Hydroxy-2,3,4,5-tetrahydrodipicolinate + NADH + H+ (R04198, EC 1.17.1.8). Catalysed by 4-hydroxy-tetrahydrodipicolinate reductase: BCM27_11230, BCM27_22345.
* (2S,4S)-4-Hydroxy-2,3,4,5-tetrahydrodipicolinate => 2,3,4,5-Tetrahydrodipicolinate. 2,3,4,5-Tetrahydrodipicolinate + NADP+ + H2O <=> (2S,4S)-4-Hydroxy-2,3,4,5-tetrahydrodipicolinate + NADPH + H+ (R04199, EC 1.17.1.8). Catalysed by 4-hydroxy-tetrahydrodipicolinate reductase: BCM27_11230, BCM27_22345.

Other genes on the map:
* BCM27_02500: aspartate-semialdehyde dehydrogenase [K00133; EC 1.2.1.11]
